A KEGG organism pathway
Organism: Sorex fumeus (smoky shrew) (Eukaryotes > Animals > Mammals > Eulipotyphla)
Genes are placed on KEGG's reference pathway by orthology. The organism may not use every step.

## Reaction sequence 1
1. Lactosylceramide => GM3. CMP-N-acetylneuraminate + Lactosylceramide <=> CMP + GM3 (R05937, EC 2.4.3.9). Catalysed by lactosylceramide alpha-2,3-sialyltransferase (sialyltransferase 9): ST3GAL5 (130027420).
2. GM3 => GD3. CMP-N-acetylneuraminate + GM3 <=> CMP + GD3 (R05940, EC 2.4.3.8). Catalysed by alpha-N-acetylneuraminate alpha-2,8-sialyltransferase (sialyltransferase 8A): ST8SIA1 (130042408).
3. GD3 => GT3. CMP-N-acetylneuraminate + GD3 <=> CMP + GT3 (R05947, EC 2.4.3.8). Catalysed by alpha-N-acetyl-neuraminate alpha-2,8-sialyltransferase (sialyltransferase 8E): ST8SIA5 (130045541); alpha-N-acetylneuraminate alpha-2,8-sialyltransferase (sialyltransferase 8A): ST8SIA1.

## Further reactions
  Lactosylceramide => GA2. UDP-N-acetyl-D-galactosamine + Lactosylceramide <=> UDP + GA2 (R05938, EC 2.4.1.92). Catalysed by (N-Acetylneuraminyl)-galactosylglucosylceramide N-acetylgalactosaminyltransferase: B4GALNT1 (130026826).
  GA2 => Asialo-GM1. UDP-D-galactose + GA2 <=> UDP + Asialo-GM1 (R05956, EC 2.4.1.62). Catalysed by ganglioside galactosyltransferase: B3GALT4 (130040389).
  Asialo-GM1 => GM1b. CMP-N-acetylneuraminate + Asialo-GM1 <=> CMP + GM1b (R05957, EC 2.4.3.2). Catalysed by beta-galactoside alpha-2,3-sialyltransferase (sialyltransferase 4A): ST3GAL1 (130021402); beta-galactoside alpha-2,3-sialyltransferase (sialyltransferase 4B): ST3GAL2 (130043567).
  GM1b => GD1c. CMP-N-acetylneuraminate + GM1b <=> CMP + GD1c (R05958). Catalysed by alpha-N-acetyl-neuraminate alpha-2,8-sialyltransferase (sialyltransferase 8E): ST8SIA5.
  GM1b => GD1a. CMP-N-acetylneuraminate + GM1b <=> CMP + GD1a (R05959, EC 2.4.3.7). Catalysed by N-acetylgalactosaminide alpha-2,6-sialyltransferase (sialyltransferase 7C): ST6GALNAC3 (130031697); N-acetylgalactosaminide alpha-2,6-sialyltransferase (sialyltransferase 7D): ST6GALNAC4 (130018052); N-acetylgalactosaminide alpha-2,6-sialyltransferase (sialyltransferase 7E): ST6GALNAC5 (130031599); N-acetylgalactosaminide alpha-2,6-sialyltransferase (sialyltransferase 7F): ST6GALNAC6 (130017990).
  GM3 => GM2. UDP-N-acetyl-D-galactosamine + GM3 <=> UDP + GM2 (R05939, EC 2.4.1.92). Catalysed by (N-Acetylneuraminyl)-galactosylglucosylceramide N-acetylgalactosaminyltransferase: B4GALNT1.
  GM2 => GM1. UDP-D-galactose + GM2 <=> UDP + GM1 (R05941, EC 2.4.1.62). Catalysed by ganglioside galactosyltransferase: B3GALT4.
  GM1 => GD1a. CMP-N-acetylneuraminate + GM1 <=> CMP + GD1a (R05942, EC 2.4.3.2). Catalysed by beta-galactoside alpha-2,3-sialyltransferase (sialyltransferase 4A): ST3GAL1; beta-galactoside alpha-2,3-sialyltransferase (sialyltransferase 4B): ST3GAL2.
  GD1a => GT1a. CMP-N-acetylneuraminate + GD1a <=> CMP + GT1a (R05943, EC 2.4.3.-). Catalysed by alpha-N-acetyl-neuraminate alpha-2,8-sialyltransferase (sialyltransferase 8E): ST8SIA5.
  GD1a => GT1aalpha. CMP-N-acetylneuraminate + GD1a <=> CMP + GT1aalpha (R05945). Catalysed by N-acetylgalactosaminide alpha-2,6-sialyltransferase (sialyltransferase 7F): ST6GALNAC6.
  GM1 => GM2. GM1 + H2O <=> GM2 + D-Galactose (R06010, EC 3.2.1.23). Catalysed by beta-galactosidase: GLB1 (130037534).
  GM2 => GM3. GM2 + H2O <=> GM3 + N-Acetyl-D-galactosamine (R06004, EC 3.2.1.52). Catalysed by hexosaminidase: 130021695, 130021708, HEXA (130036891).
  GD3 => GD2. UDP-N-acetyl-D-galactosamine + GD3 <=> UDP + GD2 (R05946, EC 2.4.1.92). Catalysed by (N-Acetylneuraminyl)-galactosylglucosylceramide N-acetylgalactosaminyltransferase: B4GALNT1.
  GD2 => GD1b. UDP-D-galactose + GD2 <=> UDP + GD1b (R05948, EC 2.4.1.62). Catalysed by ganglioside galactosyltransferase: B3GALT4.
  GD1b => GT1b. CMP-N-acetylneuraminate + GD1b <=> CMP + GT1b (R05949, EC 2.4.3.2). Catalysed by beta-galactoside alpha-2,3-sialyltransferase (sialyltransferase 4A): ST3GAL1; beta-galactoside alpha-2,3-sialyltransferase (sialyltransferase 4B): ST3GAL2.
  GT1b => GQ1b. CMP-N-acetylneuraminate + GT1b <=> CMP + GQ1b (R05950, EC 2.4.99.-). Catalysed by alpha-N-acetyl-neuraminate alpha-2,8-sialyltransferase (sialyltransferase 8E): ST8SIA5.
  GT1b => GQ1balpha. CMP-N-acetylneuraminate + GT1b <=> CMP + GQ1balpha (R05951). Catalysed by N-acetylgalactosaminide alpha-2,6-sialyltransferase (sialyltransferase 7F): ST6GALNAC6.
  GT3 => GT2. UDP-N-acetyl-D-galactosamine + GT3 <=> UDP + GT2 (R05952, EC 2.4.1.92). Catalysed by (N-Acetylneuraminyl)-galactosylglucosylceramide N-acetylgalactosaminyltransferase: B4GALNT1.
  GT2 => GT1c. UDP-D-galactose + GT2 <=> UDP + GT1c (R05953, EC 2.4.1.62). Catalysed by ganglioside galactosyltransferase: B3GALT4.

## Other genes on the map
  SLC33A1 (130023725): MFS transporter, PAT family, solute carrier family 33 (acetyl-CoA transportor), member 1 [K03372; EC 2.3.1.-]

Name of this pathway: Glycosphingolipid biosynthesis - ganglio series - Sorex fumeus (smoky shrew)
KEGG pathway sfum00604
Class: Metabolism > Glycan biosynthesis and metabolism

## Modules complete in this genome
  Glycosphingolipid biosynthesis, ganglio series, LacCer => GT3 (M00069)
